Path2Models BMID000000140817: Arachidonic acid metabolism
Organism: Pseudomonas brassicacearum (strain NFM421)
3 reactions and 6 genes.
The model assigns no subsystems; reactions are grouped by the KEGG pathway of their KEGG reaction, so a group may be only a fragment of its pathway. Arrows are two-way because the pipeline did not curate directions.

1. Glutathione: 15-HPETE oxidoreductase (MNXR17089_i), EC 1.11.1.9
   15(S)-HPETE(1-) + 2 glutathione <-> glutathione disulfide(2-) + H2O + 15(S)-HETE(1-)  (intracellular)
   Genes: PSEBR_a1631 or PSEBR_a4233 or PSEBR_a4721

2. Glutathione: 5-HPETE oxidoreductase (MNXR60350_i), EC 1.11.1.9
   2 glutathione + 5(S)-HPTE <-> glutathione disulfide(2-) + H2O + 5-hydroxy-6E,8Z,11Z,14Z-icosatetraenoate  (intracellular)
   Genes: PSEBR_a1631 or PSEBR_a4233 or PSEBR_a4721

3. (5-Glutamyl)-peptide:amino-acid 5-glutamyltransferase (MNXR59551_i), EC 2.3.2.2
   H(+) + an L-amino acid + leukotriene C4 <-> 5-L-glutamyl amino acid + leukotriene D4  (intracellular)
   Genes: PSEBR_a2357 or PSEBR_a3547 or PSEBR_a4774